Pathway: Glyoxylate and dicarboxylate metabolism - Montipora foliosa
KEGG pathway mfoo00630
Organism: Montipora foliosa (Eukaryotes > Animals > other Eumetazoa > Cnidarians)
The steps and any description are KEGG's general ones. This genome's genes are matched to them by orthology.
Only part of this genome's gene assignments is listed here.
Class: Metabolism > Carbohydrate metabolism

[Propanoyl-CoA metabolism, propanoyl-CoA => succinyl-CoA (module M00741, complete in this genome)]
1. Propanoyl-CoA => (S)-Methylmalonyl-CoA. ATP + Propanoyl-CoA + HCO3- <=> ADP + Orthophosphate + (S)-Methylmalonyl-CoA (R01859, EC 6.4.1.3). Catalysed by propionyl-CoA carboxylase alpha subunit: 137983063; propionyl-CoA carboxylase beta subunit: 137982248.
2. (S)-Methylmalonyl-CoA => (R)-Methylmalonyl-CoA. (R)-Methylmalonyl-CoA <=> (S)-Methylmalonyl-CoA (R02765, EC 5.1.99.1). Catalysed by methylmalonyl-CoA/ethylmalonyl-CoA epimerase: 137991991.
3. (R)-Methylmalonyl-CoA <=> Succinyl-CoA (R00833, EC 5.4.99.2). Catalysed by methylmalonyl-CoA mutase: 138012857.

[Photorespiration (module M00532, partly present)]
1. D-Ribulose 1,5-bisphosphate => 2-Phosphoglycolate + 3-Phospho-D-glycerate. Reaction R03140.
2. 2-Phosphoglycolate => Glycolate. 2-Phosphoglycolate + H2O <=> Glycolate + Orthophosphate (R01334, EC 3.1.3.18). Catalysed by phosphoglycolate phosphatase: 137982681.
3. Glycolate + Oxygen <=> Glyoxylate + Hydrogen peroxide. Reaction R00475.
4. Hydrogen peroxide => Oxygen. 2 Hydrogen peroxide <=> Oxygen + 2 H2O (R00009, EC 1.11.1.6). Catalysed by catalase: 138007148, 138008322.
5. From the product of step 3: Glyoxylate + L-Glutamate => 2-Oxoglutarate + Glycine. Glycine + 2-Oxoglutarate <=> Glyoxylate + L-Glutamate (R00372, EC 2.6.1.44). Catalysed by alanine-glyoxylate transaminase / (R)-3-amino-2-methylpropionate-pyruvate transaminase: 137969443; alanine-glyoxylate transaminase / serine-glyoxylate transaminase / serine-pyruvate transaminase: 137996809.
Alternative to step 5: Glyoxylate => Glycine. L-Alanine + Glyoxylate <=> Pyruvate + Glycine (R00369, EC 2.6.1.44). Catalysed by alanine-glyoxylate transaminase / (R)-3-amino-2-methylpropionate-pyruvate transaminase: 137969443; alanine-glyoxylate transaminase / serine-glyoxylate transaminase / serine-pyruvate transaminase: 137996809.
6. Glycine => L-Serine. Reaction R00945.
7. L-Serine + Glyoxylate <=> Hydroxypyruvate + Glycine (R00588, EC 2.6.1.45). Catalysed by alanine-glyoxylate transaminase / serine-glyoxylate transaminase / serine-pyruvate transaminase: 137996809.
8. Hydroxypyruvate => D-Glycerate. D-Glycerate + NAD+ <=> Hydroxypyruvate + NADH + H+ (R01388, EC 1.1.1.81). Catalysed by glyoxylate/hydroxypyruvate reductase: 138006331. Alternatively: D-Glycerate + NADP+ <=> Hydroxypyruvate + NADPH + H+ (R01392, EC 1.1.1.79, 1.1.1.81). Catalysed by glyoxylate/hydroxypyruvate reductase: 138006331.
9. D-Glycerate => 3-Phospho-D-glycerate. Reaction R01514.
10. From the product of step 7: Glycine => Ammonia. Glycine + Tetrahydrofolate + NAD+ <=> 5,10-Methylenetetrahydrofolate + Ammonia + CO2 + NADH + H+ (R01221, EC 1.4.1.27). Catalysed by glycine cleavage system P protein (glycine dehydrogenase): 137973693; dihydrolipoyl dehydrogenase: 138000163; glycine cleavage system T protein (aminomethyltransferase): 138011838; glycine cleavage system H protein: 137997788.

[Glyoxylate cycle (module M00012, partly present)]
1. Acetyl-CoA + Oxaloacetate <=> Citrate. Citrate + CoA <=> Acetyl-CoA + H2O + Oxaloacetate (R00351, EC 2.3.3.1). Catalysed by citrate synthase: 137967591.
2. Citrate <=> cis-Aconitate. Citrate <=> cis-Aconitate + H2O (R01325, EC 4.2.1.3). Catalysed by aconitate hydratase: 138007941.
3. cis-Aconitate <=> Isocitrate. Isocitrate <=> cis-Aconitate + H2O (R01900, EC 4.2.1.3). Catalysed by aconitate hydratase: 138007941.
4. Isocitrate => Glyoxylate. Reaction R00479.
5. Acetyl-CoA + Glyoxylate <=> (S)-Malate. (S)-Malate + CoA <=> Acetyl-CoA + H2O + Glyoxylate (R00472, EC 2.3.3.9). Catalysed by malate synthase: 137977547.
6. (S)-Malate <=> Oxaloacetate. (S)-Malate + NAD+ <=> Oxaloacetate + NADH + H+ (R00342, EC 1.1.1.37). Catalysed by malate dehydrogenase: 137978396; malate dehydrogenase: 137976219.

[Further reactions]
(2S)-Ethylmalonyl-CoA <=> (2R)-Ethylmalonyl-CoA (R09979, EC 5.1.99.1). Catalysed by methylmalonyl-CoA/ethylmalonyl-CoA epimerase: 137991991.
Glycolate <=> Glyoxylate. Glycolate + NADP+ <=> Glyoxylate + NADPH + H+ (R00465, EC 1.1.1.79). Catalysed by glyoxylate/hydroxypyruvate reductase: 138006331.
L-Glutamate => L-Glutamine. ATP + L-Glutamate + Ammonia <=> ADP + Orthophosphate + L-Glutamine (R00253, EC 6.3.1.2). Catalysed by glutamine synthetase: 137972998.
Hydroxypyruvate <=> 2-Hydroxy-3-oxopropanoate (R01394, EC 5.3.1.22). Catalysed by hydroxypyruvate isomerase: 137967363.
D-Glycerate => 2-Phospho-D-glycerate. D-Glycerate + ATP <=> 2-Phospho-D-glycerate + ADP (R08572, EC 2.7.1.165). Catalysed by glycerate 2-kinase: 137999737.
Acetate => Acetyl-CoA. ATP + Acetate + CoA <=> AMP + Diphosphate + Acetyl-CoA (R00235, EC 6.2.1.1). Catalysed by acetyl-CoA synthetase: 137976213.
N-Formylderivatives => Formate. L-Formylkynurenine + H2O <=> Formate + L-Kynurenine (R01959, EC 3.5.1.9). Catalysed by arylformamidase: 137997958.

[Modules complete in this genome]
Propanoyl-CoA metabolism, propanoyl-CoA => succinyl-CoA (M00741)
Glycine cleavage system (M00621)
